Lysine biosynthesis in Microvirga mediterraneensis
Subsystem of 2754695.3 (emmamglass/ProbioticsAndWomensHealth), a genome-scale metabolic model of Microvirga mediterraneensis. It holds 14 reactions and 27 genes.
The model file names no subsystems; reactions are grouped by the subsystem or pathway that their identifiers have in BiGG, VMH, KEGG or MetaCyc, so a group may be only a fragment of its pathway.
Gene identifiers with a prefix, such as moc:BB934_17555, appear to be sequence matches in KEGG and can belong to other species.

reaction | equation | compartment | EC | gene rule | PMID
N-Succinyl-LL-2,6-diaminoheptanedioate amidohydrolase | N-Succinyl-L-2,6-diaminopimelate + H2O <-> Succinate + LL-2,6-Diaminopimelate | cytosol | 3.5.1.18 | moc:BB934_17555 or srq:SR187_7985 or ssr:SALIVB_0305 | -
Ll-Dap Aminotransferase | 2-Oxoglutarate + LL-2,6-Diaminopimelate -> H2O + L-Glutamate + H+ + tetrahydrodipicolinate | cytosol | 2.6.1.83 | det:DET0739 or trd:THERU_02265 | -
N-Succinyl-L-2,6-Diaminoheptanedioate:2-Oxoglutarate Amino-Transferase | 2-Oxoglutarate + N-Succinyl-L-2,6-diaminopimelate <-> L-Glutamate + N-Succinyl-L-2-amino-6-oxopimelate | cytosol | 2.6.1.17 | moc:BB934_07980 or moc:BB934_11895 | -
2-Aminoadipic Aminotransferase | L-2-Aminoadipate + 2-Oxoglutarate <-> L-Glutamate + 2-Oxoadipate | cytosol | 2.6.1.39 | dmi:Desmer_3639 or sti:Sthe_2225 or ctm:Cabther_A1999 or dai:Desaci_2415 or abac:LuPra_01103 or dgi:Desgi_0526 | -
Succinyl-Coa:2,3,4,5-Tetrahydropyridine-2,6-Dicarboxylate N-Succinyltransferase | tetrahydrodipicolinate + H2O + Succinyl-CoA <-> N-Succinyl-L-2-amino-6-oxopimelate + CoA | cytosol | 2.3.1.117 | miv:C4E04_15245 | -
(S)-2,3,4,5-tetrahydropyridine-2,6-dicarboxylate:NAD(P)+ oxidoreductase | NAD + tetrahydrodipicolinate <-> Dihydrodipicolinate + NADH + H+ | cytosol | 1.3.1.26 | moc:BB934_17065 or moc:BB934_10445 | -
(S)-2,3,4,5-tetrahydropyridine-2,6-dicarboxylate:NAD(P)+ oxidoreductase | NADP + tetrahydrodipicolinate <-> NADPH + H+ + Dihydrodipicolinate | cytosol | 1.3.1.26 | moc:BB934_17065 or moc:BB934_10445 | -
Acetyl-CoA:L-2,3,4,5-tetrahydrodipicolinate N2-acetyltransferase | H2O + Acetyl-CoA + tetrahydrodipicolinate <-> L-2-Acetamido-6-oxopimelate + CoA | cytosol | 2.3.1.89 | fsy:FsymDg_1057 | -
N6-Acetyl-LL-2,6-diaminoheptanedioate amidohydrolase | N-acetyl-LL-2,6-diaminopimelate + H2O <-> LL-2,6-Diaminopimelate + Acetate | cytosol | 3.5.1.47 | lsu:A6B45_03235 | -
DAPE | LL-2,6-Diaminopimelate <-> meso-2,6-Diaminopimelate | cytosol | 5.1.1.7 | moc:BB934_13085 | -
DAP-decarboxylase | H+ + meso-2,6-Diaminopimelate -> CO2 + L-Lysine | cytosol | 4.1.1.20 | moc:BB934_09440 | -
N6-(L-1,3-Dicarboxypropyl)-L-Lysine:Nad+ Oxidoreductase (L-Lysine-Forming) | Saccharopine + H2O + NAD <-> L-Lysine + NADH + 2-Oxoglutarate + H+ | cytosol | 1.5.1.7 | bxe:Bxe_A1992 | -
Udp-N-Acetylmuramoyl-L-Alanyl-D-Glutamate:(L)-Meso-2,6-Diaminoheptanedioate Gamma-Ligase (Adp-Forming) | UDP-N-acetylmuramoyl-L-alanyl-D-glutamate + ATP + meso-2,6-Diaminopimelate -> UDP-N-acetylmuramoyl-L-alanyl-D-gamma-glutamyl-meso-2-6-diaminopimelate + ADP + Phosphate + H+ | cytosol | 6.3.2.13 | moc:BB934_19045 or dvn:HQ394_11135 | -
UDP-N-acetylmuramoyl-L-alanyl-D-glutamyl-meso-2,6-diaminopimeloyl-D-alanyl-D-alanine synthetase | Ala-Ala + UDP-N-acetylmuramoyl-L-alanyl-D-gamma-glutamyl-meso-2-6-diaminopimelate + ATP <-> UDP-N-acetylmuramoyl-L-alanyl-D-glutamyl-6-carboxy-L-lysyl-D-alanyl- D-alanine + ADP + Phosphate + H+ | cytosol | 6.3.2.10, 6.3.2.15 | halk:CUU95_12670 or hmo:HM1_1592 or net:Neut_0908 or moc:BB934_19050 | -